Pathway: Teichoic acid biosynthesis - Butyricimonas faecalis
KEGG pathway buy00552
Organism: Butyricimonas faecalis (Prokaryotes > Bacteria > Bacteroidota > Butyricimonas)
The steps and any description are KEGG's general ones. This genome's genes are matched to them by orthology.
Class: Metabolism > Glycan biosynthesis and metabolism

[Reactions]
* di-trans,poly-cis-Undecaprenyl diphosphate => di-trans,poly-cis-Undecaprenyl phosphate. di-trans,poly-cis-Undecaprenyl diphosphate + H2O <=> di-trans,poly-cis-Undecaprenyl phosphate + Orthophosphate (R05627, EC 3.6.1.27). Catalysed by undecaprenyl-diphosphatase: D8S85_16865; undecaprenyl-diphosphatase: D8S85_04990.
* UDP-N-acetyl-D-glucosamine + di-trans,poly-cis-Undecaprenyl phosphate => N-Acetyl-alpha-D-glucosaminyl-diphospho-ditrans,octacis-undecaprenol. UDP-N-acetyl-D-glucosamine + di-trans,poly-cis-Undecaprenyl phosphate <=> N-Acetyl-alpha-D-glucosaminyl-diphospho-ditrans,octacis-undecaprenol + UMP (R12859, EC 2.7.8.33). Catalysed by UDP-GlcNAc:undecaprenyl-phosphate/decaprenyl-phosphate GlcNAc-1-phosphate transferase: D8S85_03865, D8S85_16490.
